Riboflavin biosynthesis in Haloplanus salinus

Class: Cofactor biosynthesis. Proteins placed by automatic annotation (unreviewed entries).

Sub-pathway: 2-hydroxy-3-oxobutyl phosphate from D-ribulose 5-phosphate
Step 1 of 1: 3,4-dihydroxy-2-butanone-4-phosphate synthase (EC 4.1.99.12). Genes: ribB (DU504_05805, A0A368N9P7)
  D-ribulose 5-phosphate = (2S)-2-hydroxy-3-oxobutyl phosphate + formate + H(+) [RHEA:18457]

Sub-pathway: riboflavin from 2-hydroxy-3-oxobutyl phosphate and 5-amino-6-(D-ribitylamino)uracil
Step 1 of 2: 6,7-dimethyl-8-ribityllumazine synthase (EC 2.5.1.78). Genes: ribH (DU504_15080, A0A368NDE6)
  (2S)-2-hydroxy-3-oxobutyl phosphate + 5-amino-6-(D-ribitylamino)uracil = 6,7-dimethyl-8-(1-D-ribityl)lumazine + phosphate + 2 H2O + H(+) [RHEA:26152]

Not placed at a step:
Member: 2,5-diamino-6-(ribosylamino)-4(3H)-pyrimidinone 5'-phosphate reductase (EC 1.1.1.302). Genes: DU504_11555 (A0A368NBD3)
  2,5-diamino-6-(1-D-ribitylamino)pyrimidin-4(3H)-one 5'-phosphate + NAD(+) = 2,5-diamino-6-(1-D-ribosylamino)pyrimidin-4(3H)-one 5'-phosphate + NADH + H(+) [RHEA:27274]
  2,5-diamino-6-(1-D-ribitylamino)pyrimidin-4(3H)-one 5'-phosphate + NADP(+) = 2,5-diamino-6-(1-D-ribosylamino)pyrimidin-4(3H)-one 5'-phosphate + NADPH + H(+) [RHEA:27278]
